Dimethylallyl diphosphate biosynthesis in Flavobacterium laiguense

Class: Isoprenoid biosynthesis. Proteins placed by automatic annotation (unreviewed entries).

Other members. Genes: DB891_07365 (A0A2U1JYV4)
